# vincristine pharmacodynamics pathway

Organism: Chlorocebus sabaeus
Source: Rat Genome Database Pathway Ontology annotations
Evidence codes: ISO sequence orthology

The pathway of vincristne-target interaction and of the biochemical or physiological responses to drug. The drug interacts with tubulin and disrupts microtubules function, particularly those at the mitotic spindle. Genetic variations can cause differences in the response of the organism to the drug.

Genes annotated directly: ISO from SMPDB (10):
- CDKN1A (cyclin dependent kinase inhibitor 1A)
- ABCC2 (ATP binding cassette subfamily C member 2)
- ABCC1 (ATP binding cassette subfamily C member 1 (ABCC1 blood group))
- ABCB1 (ATP binding cassette subfamily B member 1)
- TUBA1B (tubulin alpha 1b)
- TP53 (tumor protein p53)
- RALBP1 (ralA binding protein 1)
- TUBB1 (tubulin beta 1 class VI)
- ABCC3 (ATP binding cassette subfamily C member 3)
- ABCC10 (ATP binding cassette subfamily C member 10)

Identifier: PW:0001680
Parent terms: is a vincristine drug pathway
